GMP biosynthesis in Aspergillus clavatus NRRL 1

Class: Purine metabolism. Proteins placed by automatic annotation (unreviewed entries).

Sub-pathway: GMP from XMP (L-Gln route)
Step 1 of 1: GMP synthase (glutamine-hydrolyzing) (EC 6.3.5.2). Genes: ACLA_063690 (A1CCZ3)
  XMP + L-glutamine + ATP + H2O = GMP + L-glutamate + AMP + diphosphate + 2 H(+) [RHEA:11680]
